FAD biosynthesis in Larkinella arboricola

Class: Cofactor biosynthesis. Proteins placed by automatic annotation (unreviewed entries).

Sub-pathway: FAD from FMN
Step 1 of 1: FAD synthase (EC 2.7.7.2); riboflavin kinase (EC 2.7.1.26). Genes: LX87_05081 (A0A327WNH0)
  FMN + ATP + H(+) = FAD + diphosphate [RHEA:17237]
  riboflavin + ATP = FMN + ADP + H(+) [RHEA:14357]
